One subsystem of ecHumanGEM (ecModels, model), a genome-scale metabolic model of Homo sapiens: 1163 reactions and 213 genes (part 3 of 5).

520. (reversible) (No15)
   2.0276e-07 prot_Q16772 + pmet_HMR_6811_REV → 5-S-glutathionyl-dopamine  (cytosol)
   Genes: GSTA3

521. (reversible) (No16)
   2.0276e-07 prot_Q7RTV2 + pmet_HMR_6811_REV → 5-S-glutathionyl-dopamine  (cytosol)
   Genes: GSTA5

522. (reversible) (No17)
   2.0276e-07 prot_Q9Y2Q3 + pmet_HMR_6811_REV → 5-S-glutathionyl-dopamine  (cytosol)
   Genes: GSTK1

523. (reversible) (No18)
   2.0276e-07 prot_P28161 + pmet_HMR_6811_REV → 5-S-glutathionyl-dopamine  (cytosol)
   Genes: GSTM2

524. (reversible) (No19)
   2.0276e-07 prot_P08263 + pmet_HMR_6811_REV → 5-S-glutathionyl-dopamine  (cytosol)
   Genes: GSTA1

525. (reversible) (No20)
   2.0276e-07 prot_P09210 + pmet_HMR_6811_REV → 5-S-glutathionyl-dopamine  (cytosol)
   Genes: GSTA2

526. (reversible) (No2)
   2.8935e-08 prot_Q9H4Y5 + pmet_HMR_6723_REV → 3-hydroxykynurenine-O-beta-D-glucoside + GSH  (cytosol)
   Genes: GSTO2

527. (reversible) (No3)
   2.8935e-08 prot_P09211 + pmet_HMR_6723_REV → 3-hydroxykynurenine-O-beta-D-glucoside + GSH  (cytosol)
   Genes: GSTP1

528. (reversible) (No4)
   2.8935e-08 prot_Q99735 + pmet_HMR_6723_REV → 3-hydroxykynurenine-O-beta-D-glucoside + GSH  (cytosol)
   Genes: MGST2

529. (reversible) (No5)
   2.8935e-08 prot_O43708 + pmet_HMR_6723_REV → 3-hydroxykynurenine-O-beta-D-glucoside + GSH  (cytosol)
   Genes: GSTZ1

530. (reversible) (No6)
   2.8935e-08 prot_P0CG30 + pmet_HMR_6723_REV → 3-hydroxykynurenine-O-beta-D-glucoside + GSH  (cytosol)
   Genes: GSTT2B

531. (reversible) (No7)
   2.8935e-08 prot_P09488 + pmet_HMR_6723_REV → 3-hydroxykynurenine-O-beta-D-glucoside + GSH  (cytosol)
   Genes: GSTM1

532. (reversible) (No8)
   2.8935e-08 prot_P46439 + pmet_HMR_6723_REV → 3-hydroxykynurenine-O-beta-D-glucoside + GSH  (cytosol)
   Genes: GSTM5

533. (reversible) (No9)
   2.8935e-08 prot_P21266 + pmet_HMR_6723_REV → 3-hydroxykynurenine-O-beta-D-glucoside + GSH  (cytosol)
   Genes: GSTM3

534. (reversible) (No10)
   2.8935e-08 prot_O14880 + pmet_HMR_6723_REV → 3-hydroxykynurenine-O-beta-D-glucoside + GSH  (cytosol)
   Genes: MGST3

535. (reversible) (No11)
   2.8935e-08 prot_P78417 + pmet_HMR_6723_REV → 3-hydroxykynurenine-O-beta-D-glucoside + GSH  (cytosol)
   Genes: GSTO1

536. (reversible) (No12)
   2.8935e-08 prot_O60760 + pmet_HMR_6723_REV → 3-hydroxykynurenine-O-beta-D-glucoside + GSH  (cytosol)
   Genes: HPGDS

537. (reversible) (No13)
   2.8935e-08 prot_Q03013 + pmet_HMR_6723_REV → 3-hydroxykynurenine-O-beta-D-glucoside + GSH  (cytosol)
   Genes: GSTM4

538. (reversible) (No14)
   2.8935e-08 prot_O15217 + pmet_HMR_6723_REV → 3-hydroxykynurenine-O-beta-D-glucoside + GSH  (cytosol)
   Genes: GSTA4

539. (reversible) (No15)
   2.8935e-08 prot_Q16772 + pmet_HMR_6723_REV → 3-hydroxykynurenine-O-beta-D-glucoside + GSH  (cytosol)
   Genes: GSTA3

540. (reversible) (No16)
   2.8935e-08 prot_Q7RTV2 + pmet_HMR_6723_REV → 3-hydroxykynurenine-O-beta-D-glucoside + GSH  (cytosol)
   Genes: GSTA5

541. (reversible) (No17)
   2.8935e-08 prot_Q9Y2Q3 + pmet_HMR_6723_REV → 3-hydroxykynurenine-O-beta-D-glucoside + GSH  (cytosol)
   Genes: GSTK1

542. (reversible) (No18)
   2.8935e-08 prot_P28161 + pmet_HMR_6723_REV → 3-hydroxykynurenine-O-beta-D-glucoside + GSH  (cytosol)
   Genes: GSTM2

543. (reversible) (No19)
   2.8935e-08 prot_P08263 + pmet_HMR_6723_REV → 3-hydroxykynurenine-O-beta-D-glucoside + GSH  (cytosol)
   Genes: GSTA1

544. (reversible) (No20)
   2.8935e-08 prot_P09210 + pmet_HMR_6723_REV → 3-hydroxykynurenine-O-beta-D-glucoside + GSH  (cytosol)
   Genes: GSTA2

545. (No2)
   pmet_HMR_6723 + 2.0276e-07 prot_Q9H4Y5 → glutathionyl-3-hydroxykynurenine glucoside + H2O  (cytosol)
   Genes: GSTO2

546. (No3)
   pmet_HMR_6723 + 2.0276e-07 prot_P09211 → glutathionyl-3-hydroxykynurenine glucoside + H2O  (cytosol)
   Genes: GSTP1

547. (No4)
   pmet_HMR_6723 + 2.0276e-07 prot_Q99735 → glutathionyl-3-hydroxykynurenine glucoside + H2O  (cytosol)
   Genes: MGST2

548. (No5)
   pmet_HMR_6723 + 2.0276e-07 prot_O43708 → glutathionyl-3-hydroxykynurenine glucoside + H2O  (cytosol)
   Genes: GSTZ1

549. (No6)
   pmet_HMR_6723 + 2.0276e-07 prot_P0CG30 → glutathionyl-3-hydroxykynurenine glucoside + H2O  (cytosol)
   Genes: GSTT2B

550. (No7)
   pmet_HMR_6723 + 2.0276e-07 prot_P09488 → glutathionyl-3-hydroxykynurenine glucoside + H2O  (cytosol)
   Genes: GSTM1

551. (No8)
   pmet_HMR_6723 + 2.0276e-07 prot_P46439 → glutathionyl-3-hydroxykynurenine glucoside + H2O  (cytosol)
   Genes: GSTM5

552. (No9)
   pmet_HMR_6723 + 2.0276e-07 prot_P21266 → glutathionyl-3-hydroxykynurenine glucoside + H2O  (cytosol)
   Genes: GSTM3

553. (No10)
   pmet_HMR_6723 + 2.0276e-07 prot_O14880 → glutathionyl-3-hydroxykynurenine glucoside + H2O  (cytosol)
   Genes: MGST3

554. (No11)
   pmet_HMR_6723 + 2.0276e-07 prot_P78417 → glutathionyl-3-hydroxykynurenine glucoside + H2O  (cytosol)
   Genes: GSTO1

555. (No12)
   pmet_HMR_6723 + 2.0276e-07 prot_O60760 → glutathionyl-3-hydroxykynurenine glucoside + H2O  (cytosol)
   Genes: HPGDS

556. (No13)
   pmet_HMR_6723 + 2.0276e-07 prot_Q03013 → glutathionyl-3-hydroxykynurenine glucoside + H2O  (cytosol)
   Genes: GSTM4

557. (No14)
   pmet_HMR_6723 + 2.0276e-07 prot_O15217 → glutathionyl-3-hydroxykynurenine glucoside + H2O  (cytosol)
   Genes: GSTA4

558. (No15)
   pmet_HMR_6723 + 2.0276e-07 prot_Q16772 → glutathionyl-3-hydroxykynurenine glucoside + H2O  (cytosol)
   Genes: GSTA3

559. (No16)
   pmet_HMR_6723 + 2.0276e-07 prot_Q7RTV2 → glutathionyl-3-hydroxykynurenine glucoside + H2O  (cytosol)
   Genes: GSTA5

560. (No17)
   pmet_HMR_6723 + 2.0276e-07 prot_Q9Y2Q3 → glutathionyl-3-hydroxykynurenine glucoside + H2O  (cytosol)
   Genes: GSTK1

561. (No18)
   pmet_HMR_6723 + 2.0276e-07 prot_P28161 → glutathionyl-3-hydroxykynurenine glucoside + H2O  (cytosol)
   Genes: GSTM2

562. (No19)
   pmet_HMR_6723 + 2.0276e-07 prot_P08263 → glutathionyl-3-hydroxykynurenine glucoside + H2O  (cytosol)
   Genes: GSTA1

563. (No20)
   pmet_HMR_6723 + 2.0276e-07 prot_P09210 → glutathionyl-3-hydroxykynurenine glucoside + H2O  (cytosol)
   Genes: GSTA2

564. (arm)
   3-hydroxy-L-kynurenine + AKG → pmet_HMR_4246  (cytosol)
   Genes: AADAT or KYAT3 or KYAT1

565. (No1)
   2.2474e-07 prot_Q8N5Z0 + pmet_HMR_4246 → glutamate + H2O + xanthurenate  (cytosol)
   Genes: AADAT

566. (reversible) (arm)
   glutamate + phenylpyruvate → pmet_HMR_6725_REV  (cytosol)
   Genes: GOT1 or GOT2 or TAT

567. (reversible) (No1)
   8.6266e-07 prot_P17174 + pmet_HMR_6725_REV → AKG + phenylalanine  (cytosol)
   Genes: GOT1

568. (arm)
   AKG + phenylalanine → pmet_HMR_6725  (cytosol)
   Genes: GOT1 or GOT2 or TAT

569. (No1)
   8.6266e-07 prot_P17174 + pmet_HMR_6725 → glutamate + phenylpyruvate  (cytosol)
   Genes: GOT1

570. (No1)
   O2 + phenylpyruvate + 0.00012626 prot_P32754 → 2-hydroxyphenylacetate + CO2  (cytosol)
   Genes: HPD

571. (No1)
   phenylpyruvate + 0.00061728 prot_P14174 → 2-hydroxy-3-phenylpropenoate  (cytosol)
   Genes: MIF

572. (No2)
   6.3131e-07 prot_P00505 + pmet_HMR_6725 → glutamate + phenylpyruvate  (cytosol)
   Genes: GOT2

573. (No3)
   3.3467e-06 prot_P17735 + pmet_HMR_6725 → glutamate + phenylpyruvate  (cytosol)
   Genes: TAT

574. (arm)
   AKG + tyrosine → pmet_HMR_6768  (cytosol)
   Genes: GOT1 or GOT2 or TAT

575. (No1)
   8.6266e-07 prot_P17174 + pmet_HMR_6768 → 4-hydroxyphenylpyruvate + glutamate  (cytosol)
   Genes: GOT1

576. (R)-4-Hydroxyphenyllactate Dehydrogenase, EC 1.1.1.222, 1.1.1.237
   4-hydroxyphenylpyruvate + H+ + NADH → 4-hydroxyphenyllactate + NAD+  (cytosol)

577. HMR_6783
   4-hydroxyphenyllactate → 4-coumarate + H2O  (cytosol)

578. HMR_6784, EC 6.2.1.12
   4-coumarate + ATP + CoA → 4-coumaroyl-CoA + AMP + PPi  (cytosol)

579. HMR 6785
   4-coumaroyl-CoA + CoA + H2O + NAD+ → 4-hydroxybenzoyl-CoA + acetyl-CoA + H+ + NADH  (cytosol)

580. 4-Hydroxybenzoyl Coenzyme A Hydrolase, EC 3.1.2.23
   4-hydroxybenzoyl-CoA + H2O → 4-hydroxybenzoate + CoA + H+  (cytosol)

581. (No1)
   4-hydroxyphenylpyruvate + 5.6805e-08 prot_P14174 → 2-hydroxy-3-(4-hydroxyphenyl)propenoate  (cytosol)
   Genes: MIF

582. (No1)
   4-hydroxyphenylpyruvate + O2 + 0.00012626 prot_P32754 → CO2 + homogentisate  (cytosol)
   Genes: HPD

583. (No1)
   homogentisate + O2 + 4.32e-06 prot_Q93099 → 4-maleylacetoacetate + H+  (cytosol)
   Genes: HGD

584. (No1)
   4-maleylacetoacetate + 5.9866e-07 prot_O43708 → fumarylacetoacetate  (cytosol)
   Genes: GSTZ1

585. (No1)
   fumarylacetoacetate + H2O + 7.9365e-05 prot_P16930 → acetoacetate + fumarate + H+  (cytosol)
   Genes: FAH

586. (No2)
   6.3131e-07 prot_P00505 + pmet_HMR_6768 → 4-hydroxyphenylpyruvate + glutamate  (cytosol)
   Genes: GOT2

587. (No3)
   3.3467e-06 prot_P17735 + pmet_HMR_6768 → 4-hydroxyphenylpyruvate + glutamate  (cytosol)
   Genes: TAT

588. (reversible) (arm)
   AKG + kynurenine → pmet_HMR_4222_REV  (cytosol)
   Genes: AADAT or KYAT3 or KYAT1

589. (reversible) (No1)
   2.2474e-07 prot_Q8N5Z0 + pmet_HMR_4222_REV → 4-hydroxy-2-quinolinecarboxylic acid + glutamate + H2O  (cytosol)
   Genes: AADAT

590. (reversible) (No2)
   1.5263e-07 prot_Q6YP21 + pmet_HMR_4222_REV → 4-hydroxy-2-quinolinecarboxylic acid + glutamate + H2O  (cytosol)
   Genes: KYAT3

591. (reversible) (No3)
   1.5263e-07 prot_Q16773 + pmet_HMR_4222_REV → 4-hydroxy-2-quinolinecarboxylic acid + glutamate + H2O  (cytosol)
   Genes: KYAT1

592. (No1)
   O2 + phenylalanine + tetrahydrobiopterin + 4.2215e-05 prot_P00439 → dihydrobiopterin + H2O + tyrosine  (cytosol)
   Genes: PAH

593. (No1)
   O2 + tetrahydrobiopterin + tyrosine + 0.00047893 prot_P07101 → dihydrobiopterin + H2O + L-dopa  (cytosol)
   Genes: TH

594. (No1)
   2 H+ + O2 + tyrosine + 4.1275e-05 prot_P14679 → H2O + L-dopa  (cytosol)
   Genes: TYR

595. (No1)
   H2O + O2 + tyrosine + 1.0684e-05 prot_Q96RQ9 → 4-hydroxyphenylpyruvate + H+ + H2O2 + NH3  (cytosol)
   Genes: IL4I1

596. (No1)
   H+ + tyrosine + 0.00011201 prot_P20711 → CO2 + tyramine  (cytosol)
   Genes: DDC

597. (arm)
   SAM + tyramine → pmet_HMR_6788  (cytosol)
   Genes: COMT or LRRC51 or INMT or TOMT

598. (No1)
   0.00028058 prot_P21964 + pmet_HMR_6788 → H+ + N-methyltyramine + SAH  (cytosol)
   Genes: COMT

599. HMR_6802, EC 2.1.1.-
   N-methyltyramine + SAM → H+ + hordenine + SAH  (cytosol)

600. (No1)
   hordenine + O2 + 4.1275e-05 prot_P14679 → H2O + N,N-dimethyldopaminequinone  (cytosol)
   Genes: TYR

601. (reversible)
   N,N-dimethyldopaminequinone → 2 H+ + N,N-dimethylindoliumolate  (cytosol)

602. HMR_6806
   2 H+ + N,N-dimethylindoliumolate → N,N-dimethyldopaminequinone  (cytosol)

603. (No2)
   0.00028058 prot_Q8WZ04 + pmet_HMR_6788 → H+ + N-methyltyramine + SAH  (cytosol)
   Genes: LRRC51

604. (No3)
   7.5689e-05 prot_O95050 + pmet_HMR_6788 → H+ + N-methyltyramine + SAH  (cytosol)
   Genes: INMT

605. (arm)
   H2O + O2 + tyramine → pmet_HMR_6789  (cytosol)
   Genes: AOC1 or MAOB or AOC3 or AOC2 or MAOA

606. (No1)
   6.9444e-05 prot_P19801 + pmet_HMR_6789 → 4-hydroxyphenylacetaldehyde + H+ + H2O2 + NH3  (cytosol)
   Genes: AOC1

607. (arm)
   4-hydroxyphenylacetaldehyde + H2O + NAD+ → pmet_HMR_6790  (cytosol)
   Genes: ALDH3B1 or ALDH3A1 or ALDH3B2 or ALDH1A3

608. (No1)
   6.132e-06 prot_P43353 + pmet_HMR_6790 → 4-hydroxyphenylacetate + 2 H+ + NADH  (cytosol)
   Genes: ALDH3B1

609. (reversible)
   4-hydroxyphenylacetate + nitrite → 4-hydroxy-3-nitrophenylacetate + 2 H+  (cytosol)

610. HMR_6792
   4-hydroxy-3-nitrophenylacetate + 2 H+ → 4-hydroxyphenylacetate + nitrite  (cytosol)

611. (No2)
   6.132e-06 prot_P30838 + pmet_HMR_6790 → 4-hydroxyphenylacetate + 2 H+ + NADH  (cytosol)
   Genes: ALDH3A1

612. (No3)
   6.132e-06 prot_P48448 + pmet_HMR_6790 → 4-hydroxyphenylacetate + 2 H+ + NADH  (cytosol)
   Genes: ALDH3B2

613. (No4)
   6.132e-06 prot_P47895 + pmet_HMR_6790 → 4-hydroxyphenylacetate + 2 H+ + NADH  (cytosol)
   Genes: ALDH1A3

614. (arm)
   4-hydroxyphenylacetaldehyde + H2O + NADP+ → pmet_HMR_6791  (cytosol)
   Genes: ALDH3B1 or ALDH3A1 or ALDH3B2 or ALDH1A3

615. (No1)
   7.1592e-06 prot_P43353 + pmet_HMR_6791 → 4-hydroxyphenylacetate + 2 H+ + NADPH  (cytosol)
   Genes: ALDH3B1

616. (No2)
   7.1592e-06 prot_P30838 + pmet_HMR_6791 → 4-hydroxyphenylacetate + 2 H+ + NADPH  (cytosol)
   Genes: ALDH3A1

617. (No3)
   7.1592e-06 prot_P48448 + pmet_HMR_6791 → 4-hydroxyphenylacetate + 2 H+ + NADPH  (cytosol)
   Genes: ALDH3B2

618. (No4)
   7.1592e-06 prot_P47895 + pmet_HMR_6791 → 4-hydroxyphenylacetate + 2 H+ + NADPH  (cytosol)
   Genes: ALDH1A3

619. (No2)
   5.2411e-05 prot_P27338 + pmet_HMR_6789 → 4-hydroxyphenylacetaldehyde + H+ + H2O2 + NH3  (cytosol)
   Genes: MAOB

620. (No3)
   3.7538e-05 prot_Q16853 + pmet_HMR_6789 → 4-hydroxyphenylacetaldehyde + H+ + H2O2 + NH3  (cytosol)
   Genes: AOC3

621. (No4)
   3.7538e-05 prot_O75106 + pmet_HMR_6789 → 4-hydroxyphenylacetaldehyde + H+ + H2O2 + NH3  (cytosol)
   Genes: AOC2

622. (No5)
   5.2411e-05 prot_P21397 + pmet_HMR_6789 → 4-hydroxyphenylacetaldehyde + H+ + H2O2 + NH3  (cytosol)
   Genes: MAOA

623. (No1)
   O2 + tyrosine + 4.1275e-05 prot_P14679 → H2O + L-dopaquinone  (cytosol)
   Genes: TYR

624. (arm)
   O2 + phenylalanine → pmet_HMR_7628  (cytosol)
   Genes: PRDX6 or EPX or PXDN or PXDNL or LPO

625. (No1)
   6.4152e-06 prot_P30041 + pmet_HMR_7628 → 2-phenylacetamide + CO2 + H2O  (cytosol)
   Genes: PRDX6

626. (No1)
   2-phenylacetamide + H2O + 3.0864e-05 prot_Q6GMR7 → H+ + NH3 + phenylacetate  (cytosol)
   Genes: FAAH2

627. HMR_8794
   ATP + CoA + phenylacetate → AMP + phenylacetyl-CoA + PPi  (cytosol)

628. HMR_8795
   glutamine + phenylacetyl-CoA → CoA + phenylacetylglutamine  (cytosol)

629. (No1)
   glycine + phenylacetyl-CoA + 8.6806e-05 prot_Q6IB77 → CoA + H+ + phenylacetylglycine  (cytosol)
   Genes: GLYAT

630. (No2)
   2.0425e-05 prot_P11678 + pmet_HMR_7628 → 2-phenylacetamide + CO2 + H2O  (cytosol)
   Genes: EPX

631. (No3)
   2.0425e-05 prot_Q92626 + pmet_HMR_7628 → 2-phenylacetamide + CO2 + H2O  (cytosol)
   Genes: PXDN

632. (No4)
   2.0425e-05 prot_A1KZ92 + pmet_HMR_7628 → 2-phenylacetamide + CO2 + H2O  (cytosol)
   Genes: PXDNL

633. (No5)
   2.0425e-05 prot_P22079 + pmet_HMR_7628 → 2-phenylacetamide + CO2 + H2O  (cytosol)
   Genes: LPO

634. (No1)
   O2 + phenylalanine + tetrahydrobiopterin + 4.2215e-05 prot_P00439 → 4alpha-hydroxytetrahydrobiopterin + tyrosine  (cytosol)
   Genes: PAH

635. (reversible) (No2)
   2.5253e-06 prot_P00505 + pmet_HMR_6725_REV → AKG + phenylalanine  (cytosol)
   Genes: GOT2

636. (reversible) (No3)
   0.00010443 prot_P17735 + pmet_HMR_6725_REV → AKG + phenylalanine  (cytosol)
   Genes: TAT

637. (No2)
   1.5263e-07 prot_Q6YP21 + pmet_HMR_4246 → glutamate + H2O + xanthurenate  (cytosol)
   Genes: KYAT3

638. (No3)
   1.5263e-07 prot_Q16773 + pmet_HMR_4246 → glutamate + H2O + xanthurenate  (cytosol)
   Genes: KYAT1

639. (No2)
   1.5263e-07 prot_Q6YP21 + pmet_HMR_4244 → 4-(2-amino-3-hydroxyphenyl)-2,4-dioxobutanoate + glutamate  (cytosol)
   Genes: KYAT3

640. (No3)
   1.5263e-07 prot_Q16773 + pmet_HMR_4244 → 4-(2-amino-3-hydroxyphenyl)-2,4-dioxobutanoate + glutamate  (cytosol)
   Genes: KYAT1

641. (No1)
   H2O + kynurenine + 7.9365e-05 prot_Q16719 → alanine + anthranilate + H+  (cytosol)
   Genes: KYNU

642. (reversible) (No1)
   H+ + kynurenine + NADPH + O2 + 1.177e-05 prot_O15229 → 3-hydroxy-L-kynurenine + H2O + NADP+  (cytosol)
   Genes: KMO

643. (No1)
   3-hydroxy-L-kynurenine + H2O + 7.9365e-05 prot_Q16719 → 3-hydroxyanthranilate + alanine  (cytosol)
   Genes: KYNU

644. (No1)
   2 3-hydroxyanthranilate + 4 O2 + 4.1459e-07 prot_P04040 → cinnavalininate + 4 H+ + 2 H2O2 + 2 O2-  (cytosol)
   Genes: CAT

645. (No2)
   1.5263e-07 prot_Q6YP21 + pmet_HMR_4222 → AKG + kynurenine  (cytosol)
   Genes: KYAT3

646. (No3)
   1.5263e-07 prot_Q16773 + pmet_HMR_4222 → AKG + kynurenine  (cytosol)
   Genes: KYAT1

647. (reversible) (No2)
   1.5263e-07 prot_Q6YP21 + pmet_HMR_4246_REV → 3-hydroxy-L-kynurenine + AKG  (cytosol)
   Genes: KYAT3

648. (reversible) (No3)
   1.5263e-07 prot_Q16773 + pmet_HMR_4246_REV → 3-hydroxy-L-kynurenine + AKG  (cytosol)
   Genes: KYAT1

649. HMR_6708
   1-(1,2,3,4,5-pentahydroxypent-1-yl)-1,2,3,4-tetrahydro-beta-carboline-3-carboxylate + H2O → mannose + tryptophan  (cytosol)

650. (reversible)
   mannose + tryptophan → 1-(1,2,3,4,5-pentahydroxypent-1-yl)-1,2,3,4-tetrahydro-beta-carboline-3-carboxylate + H2O  (cytosol)

651. (reversible)
   tryptophan → beta-carboline + 2 H2O  (cytosol)

652. HMR_6709
   beta-carboline + 2 H2O → tryptophan  (cytosol)

653. (arm)
   O2 + tryptophan → pmet_HMR_4214  (cytosol)
   Genes: IDO1 or TDO2 or IDO2

654. (No1)
   pmet_HMR_4214 + 9.5785e-05 prot_P14902 → L-formylkynurenine  (cytosol)
   Genes: IDO1

655. (No1)
   H2O + L-formylkynurenine + 1.6614e-07 prot_Q63HM1 → formate + H+ + kynurenine  (cytosol)
   Genes: AFMID

656. (No1)
   H2O + L-formylkynurenine + 7.9365e-05 prot_Q16719 → alanine + formylanthranilate + H+  (cytosol)
   Genes: KYNU

657. (No1)
   formylanthranilate + H2O + 1.6614e-07 prot_Q63HM1 → anthranilate + formate + H+  (cytosol)
   Genes: AFMID

658. (No2)
   pmet_HMR_4214 + 4.5389e-05 prot_P48775 → L-formylkynurenine  (cytosol)
   Genes: TDO2

659. (No3)
   2.1204e-05 prot_Q6ZQW0 + pmet_HMR_4214 → L-formylkynurenine  (cytosol)
   Genes: IDO2

660. (No1)
   H+ + tryptophan + 0.00011201 prot_P20711 → CO2 + tryptamine  (cytosol)
   Genes: DDC

661. (arm)
   beta-carboline + SAM → pmet_HMR_6710  (cytosol)
   Genes: (PRMT5 and PRMT1) or METTL13 or TFB1M or TARBP1 or TRMT11 or METTL22 or FTSJ1 or BUD23 or METTL2A or VCPKMT or NDUFAF5 or METTL4 or SETD6 or FBL or FTSJ3 or COQ5 or PRMT8 or NOP2 or HEMK1 or NSUN4 or TRMT13 or MRM2 or EEF1AKMT3 or METTL8 or EMG1 or METTL16 or NSUN5 or RRP8 or PRMT7 or TGS1 or ALKBH8 or METTL5 or ETFBKMT or METTL21C or CARM1 or SMYD2 or METTL21A or ECE2 or TRMT10A or METTL14 or MEPCE or EEF1AKMT1 or HEMK2 or PRMT2 or TYW3 or TFB2M or PRMT9 or METTL2B or TRMT10B or COMTD1 or METTL17 or LCMT2 or METTL15 or TMT1B or METTL18 or MRM3 or TRMT10C or NSUN3 or NSUN7 or CMTR2 or METTL23 or EHMT1 or KMT5A or PRMT3 or TMT1A or BCDIN3D or FBLL1 or PRMT6 or EEF1AKMT2 or EHMT2 or LCMT1 or METTL6 or CSKMT or NSUN6 or TRMT9B or MRM1

662. (No1)
   pmet_HMR_6710 + 3.1566e-06 prot_O14744 + 3.1566e-06 prot_Q99873 → H+ + harman + SAH  (cytosol)
   Genes: PRMT5 and PRMT1

663. (No2)
   pmet_HMR_6710 + 3.1566e-06 prot_Q8N6R0 → H+ + harman + SAH  (cytosol)
   Genes: METTL13

664. (No3)
   pmet_HMR_6710 + 3.1566e-06 prot_Q8WVM0 → H+ + harman + SAH  (cytosol)
   Genes: TFB1M

665. (No4)
   pmet_HMR_6710 + 3.1566e-06 prot_Q13395 → H+ + harman + SAH  (cytosol)
   Genes: TARBP1

666. (No5)
   pmet_HMR_6710 + 3.1566e-06 prot_Q7Z4G4 → H+ + harman + SAH  (cytosol)
   Genes: TRMT11

667. (No6)
   pmet_HMR_6710 + 3.1566e-06 prot_Q9BUU2 → H+ + harman + SAH  (cytosol)
   Genes: METTL22

668. (No7)
   pmet_HMR_6710 + 3.1566e-06 prot_Q9UET6 → H+ + harman + SAH  (cytosol)
   Genes: FTSJ1

669. (No8)
   pmet_HMR_6710 + 3.1566e-06 prot_O43709 → H+ + harman + SAH  (cytosol)
   Genes: BUD23

670. (No9)
   pmet_HMR_6710 + 3.1566e-06 prot_Q96IZ6 → H+ + harman + SAH  (cytosol)
   Genes: METTL2A

671. (No10)
   pmet_HMR_6710 + 3.1566e-06 prot_Q9H867 → H+ + harman + SAH  (cytosol)
   Genes: VCPKMT

672. (No11)
   pmet_HMR_6710 + 3.858e-09 prot_Q5TEU4 → H+ + harman + SAH  (cytosol)
   Genes: NDUFAF5

673. (No12)
   pmet_HMR_6710 + 3.1566e-06 prot_Q8N3J2 → H+ + harman + SAH  (cytosol)
   Genes: METTL4

674. (No13)
   pmet_HMR_6710 + 3.1566e-06 prot_Q8TBK2 → H+ + harman + SAH  (cytosol)
   Genes: SETD6

675. (No14)
   pmet_HMR_6710 + 3.1566e-06 prot_P22087 → H+ + harman + SAH  (cytosol)
   Genes: FBL

676. (No15)
   pmet_HMR_6710 + 3.1566e-06 prot_Q8IY81 → H+ + harman + SAH  (cytosol)
   Genes: FTSJ3

677. (No16)
   pmet_HMR_6710 + 3.1566e-06 prot_Q5HYK3 → H+ + harman + SAH  (cytosol)
   Genes: COQ5

678. (No17)
   pmet_HMR_6710 + 3.1566e-06 prot_Q9NR22 → H+ + harman + SAH  (cytosol)
   Genes: PRMT8

679. (No18)
   pmet_HMR_6710 + 3.1566e-06 prot_P46087 → H+ + harman + SAH  (cytosol)
   Genes: NOP2

680. (No19)
   pmet_HMR_6710 + 3.1566e-06 prot_Q9Y5R4 → H+ + harman + SAH  (cytosol)
   Genes: HEMK1

681. (No20)
   pmet_HMR_6710 + 3.1566e-06 prot_Q96CB9 → H+ + harman + SAH  (cytosol)
   Genes: NSUN4

682. (No21)
   pmet_HMR_6710 + 3.1566e-06 prot_Q9NUP7 → H+ + harman + SAH  (cytosol)
   Genes: TRMT13

683. (No22)
   pmet_HMR_6710 + 3.1566e-06 prot_Q9UI43 → H+ + harman + SAH  (cytosol)
   Genes: MRM2

684. (No23)
   pmet_HMR_6710 + 3.1566e-06 prot_Q96AZ1 → H+ + harman + SAH  (cytosol)
   Genes: EEF1AKMT3

685. (No24)
   pmet_HMR_6710 + 3.1566e-06 prot_Q9H825 → H+ + harman + SAH  (cytosol)
   Genes: METTL8

686. (No25)
   pmet_HMR_6710 + 3.1566e-06 prot_Q92979 → H+ + harman + SAH  (cytosol)
   Genes: EMG1

687. (No26)
   pmet_HMR_6710 + 3.1566e-06 prot_Q86W50 → H+ + harman + SAH  (cytosol)
   Genes: METTL16

688. (No27)
   pmet_HMR_6710 + 3.1566e-06 prot_Q96P11 → H+ + harman + SAH  (cytosol)
   Genes: NSUN5

689. (No28)
   pmet_HMR_6710 + 3.1566e-06 prot_O43159 → H+ + harman + SAH  (cytosol)
   Genes: RRP8

690. (No29)
   pmet_HMR_6710 + 0.027778 prot_Q9NVM4 → H+ + harman + SAH  (cytosol)
   Genes: PRMT7

691. (No30)
   pmet_HMR_6710 + 3.1566e-06 prot_Q96RS0 → H+ + harman + SAH  (cytosol)
   Genes: TGS1

692. (No31)
   pmet_HMR_6710 + 3.1566e-06 prot_Q96BT7 → H+ + harman + SAH  (cytosol)
   Genes: ALKBH8

693. (No32)
   pmet_HMR_6710 + 3.1566e-06 prot_Q9NRN9 → H+ + harman + SAH  (cytosol)
   Genes: METTL5

694. (No33)
   pmet_HMR_6710 + 3.1566e-06 prot_Q8IXQ9 → H+ + harman + SAH  (cytosol)
   Genes: ETFBKMT

695. (No34)
   pmet_HMR_6710 + 3.1566e-06 prot_Q5VZV1 → H+ + harman + SAH  (cytosol)
   Genes: METTL21C

696. (No35)
   pmet_HMR_6710 + 0.007716 prot_Q86X55 → H+ + harman + SAH  (cytosol)
   Genes: CARM1

697. (No36)
   pmet_HMR_6710 + 3.1566e-06 prot_Q9NRG4 → H+ + harman + SAH  (cytosol)
   Genes: SMYD2

698. (No37)
   pmet_HMR_6710 + 3.1566e-06 prot_Q8WXB1 → H+ + harman + SAH  (cytosol)
   Genes: METTL21A

699. (No38)
   pmet_HMR_6710 + 3.1566e-06 prot_Q8TBZ6 → H+ + harman + SAH  (cytosol)
   Genes: TRMT10A

700. (No39)
   pmet_HMR_6710 + 3.1566e-06 prot_Q9HCE5 → H+ + harman + SAH  (cytosol)
   Genes: METTL14

701. (No40)
   pmet_HMR_6710 + 3.1566e-06 prot_Q7L2J0 → H+ + harman + SAH  (cytosol)
   Genes: MEPCE

702. (No41)
   pmet_HMR_6710 + 3.1566e-06 prot_Q8WVE0 → H+ + harman + SAH  (cytosol)
   Genes: EEF1AKMT1

703. (No42)
   pmet_HMR_6710 + 3.1566e-06 prot_Q9Y5N5 → H+ + harman + SAH  (cytosol)
   Genes: HEMK2

704. (No43)
   pmet_HMR_6710 + 0.007716 prot_P55345 → H+ + harman + SAH  (cytosol)
   Genes: PRMT2

705. (No44)
   pmet_HMR_6710 + 3.1566e-06 prot_Q6IPR3 → H+ + harman + SAH  (cytosol)
   Genes: TYW3

706. (No45)
   pmet_HMR_6710 + 3.1566e-06 prot_Q9H5Q4 → H+ + harman + SAH  (cytosol)
   Genes: TFB2M

707. (No46)
   pmet_HMR_6710 + 3.1566e-06 prot_Q6P2P2 → H+ + harman + SAH  (cytosol)
   Genes: PRMT9

708. (No47)
   pmet_HMR_6710 + 3.1566e-06 prot_Q6P1Q9 → H+ + harman + SAH  (cytosol)
   Genes: METTL2B

709. (No48)
   pmet_HMR_6710 + 3.1566e-06 prot_Q6PF06 → H+ + harman + SAH  (cytosol)
   Genes: TRMT10B

710. (No49)
   pmet_HMR_6710 + 3.1566e-06 prot_Q86VU5 → H+ + harman + SAH  (cytosol)
   Genes: COMTD1

711. (No50)
   pmet_HMR_6710 + 3.1566e-06 prot_Q9H7H0 → H+ + harman + SAH  (cytosol)
   Genes: METTL17

712. (arm)
   CoA + H+ + N-arachidonoylglycine → pmet_HMR_3743  (mitochondria)
   Genes: GLYAT or GLYATL2 or GLYATL1

713. (No1)
   1.8519e-05 prot_Q6IB77 [cytosol] + pmet_HMR_3743 [mitochondria] → arachidonyl-CoA [mitochondria] + glycine [mitochondria]
   Genes: GLYAT

714. (reversible) (arm)
   arachidonyl-CoA + glycine → pmet_HMR_3743_REV  (mitochondria)
   Genes: GLYAT or GLYATL2 or GLYATL1

715. (reversible) (No1)
   8.6806e-05 prot_Q6IB77 [cytosol] + pmet_HMR_3743_REV [mitochondria] → CoA [mitochondria] + H+ [mitochondria] + N-arachidonoylglycine [mitochondria]
   Genes: GLYAT

716. (reversible) (No2)
   8.6806e-05 prot_Q8WU03 [cytosol] + pmet_HMR_3743_REV [mitochondria] → CoA [mitochondria] + H+ [mitochondria] + N-arachidonoylglycine [mitochondria]
   Genes: GLYATL2

717. (reversible) (No3)
   8.6806e-05 prot_Q969I3 [cytosol] + pmet_HMR_3743_REV [mitochondria] → CoA [mitochondria] + H+ [mitochondria] + N-arachidonoylglycine [mitochondria]
   Genes: GLYATL1

718. (No2)
   1.8519e-05 prot_Q8WU03 [cytosol] + pmet_HMR_3743 [mitochondria] → arachidonyl-CoA [mitochondria] + glycine [mitochondria]
   Genes: GLYATL2

719. (No3)
   1.4172e-07 prot_Q969I3 [cytosol] + pmet_HMR_3743 [mitochondria] → arachidonyl-CoA [mitochondria] + glycine [mitochondria]
   Genes: GLYATL1

720. (No51)
   pmet_HMR_6710 + 1.4172e-07 prot_O60294 → H+ + harman + SAH  (cytosol)
   Genes: LCMT2

721. (No52)
   pmet_HMR_6710 + 3.1566e-06 prot_A6NJ78 → H+ + harman + SAH  (cytosol)
   Genes: METTL15

722. (No53)
   pmet_HMR_6710 + 3.1566e-06 prot_Q6UX53 → H+ + harman + SAH  (cytosol)
   Genes: TMT1B

723. (No54)
   pmet_HMR_6710 + 3.1566e-06 prot_O95568 → H+ + harman + SAH  (cytosol)
   Genes: METTL18

724. (No55)
   pmet_HMR_6710 + 3.1566e-06 prot_Q9HC36 → H+ + harman + SAH  (cytosol)
   Genes: MRM3

725. (No56)
   pmet_HMR_6710 + 3.1566e-06 prot_Q7L0Y3 → H+ + harman + SAH  (cytosol)
   Genes: TRMT10C

726. (No57)
   pmet_HMR_6710 + 3.1566e-06 prot_Q9H649 → H+ + harman + SAH  (cytosol)
   Genes: NSUN3

727. (No58)
   pmet_HMR_6710 + 3.1566e-06 prot_Q8NE18 → H+ + harman + SAH  (cytosol)
   Genes: NSUN7

728. (No59)
   pmet_HMR_6710 + 3.1566e-06 prot_Q8IYT2 → H+ + harman + SAH  (cytosol)
   Genes: CMTR2

729. (No60)
   pmet_HMR_6710 + 3.1566e-06 prot_Q86XA0 → H+ + harman + SAH  (cytosol)
   Genes: METTL23

730. (No61)
   3.1566e-06 prot_Q9H9B1 + pmet_HMR_6710 → H+ + harman + SAH  (cytosol)
   Genes: EHMT1

731. (No62)
   3.1566e-06 prot_Q9NQR1 + pmet_HMR_6710 → H+ + harman + SAH  (cytosol)
   Genes: KMT5A

732. (No63)
   pmet_HMR_6710 + 3.1566e-06 prot_O60678 → H+ + harman + SAH  (cytosol)
   Genes: PRMT3

733. (No64)
   pmet_HMR_6710 + 3.1566e-06 prot_Q9H8H3 → H+ + harman + SAH  (cytosol)
   Genes: TMT1A

734. (No65)
   pmet_HMR_6710 + 3.1566e-06 prot_Q7Z5W3 → H+ + harman + SAH  (cytosol)
   Genes: BCDIN3D

735. (No66)
   pmet_HMR_6710 + 3.1566e-06 prot_A6NHQ2 → H+ + harman + SAH  (cytosol)
   Genes: FBLL1

736. (No67)
   pmet_HMR_6710 + 0.007716 prot_Q96LA8 → H+ + harman + SAH  (cytosol)
   Genes: PRMT6

737. (No68)
   pmet_HMR_6710 + 3.1566e-06 prot_Q5JPI9 → H+ + harman + SAH  (cytosol)
   Genes: EEF1AKMT2

738. (No69)
   3.1566e-06 prot_Q96KQ7 + pmet_HMR_6710 → H+ + harman + SAH  (cytosol)
   Genes: EHMT2

739. (No70)
   pmet_HMR_6710 + 3.1566e-06 prot_Q9UIC8 → H+ + harman + SAH  (cytosol)
   Genes: LCMT1

740. (No71)
   pmet_HMR_6710 + 3.1566e-06 prot_Q8TCB7 → H+ + harman + SAH  (cytosol)
   Genes: METTL6

741. (No72)
   pmet_HMR_6710 + 3.1566e-06 prot_A8MUP2 → H+ + harman + SAH  (cytosol)
   Genes: CSKMT

742. (No73)
   pmet_HMR_6710 + 3.1566e-06 prot_Q8TEA1 → H+ + harman + SAH  (cytosol)
   Genes: NSUN6

743. (No74)
   pmet_HMR_6710 + 3.1566e-06 prot_Q9P272 → H+ + harman + SAH  (cytosol)
   Genes: TRMT9B

744. (No51)
   1.4172e-07 prot_O60294 + pmet_HMR_6737 → (R)-1,2-dimethyl-5,6-dihydroxy-tetrahydroisoquinoline + H+ + SAH  (cytosol)
   Genes: LCMT2

745. (No52)
   3.1566e-06 prot_A6NJ78 + pmet_HMR_6737 → (R)-1,2-dimethyl-5,6-dihydroxy-tetrahydroisoquinoline + H+ + SAH  (cytosol)
   Genes: METTL15

746. (No53)
   3.1566e-06 prot_Q6UX53 + pmet_HMR_6737 → (R)-1,2-dimethyl-5,6-dihydroxy-tetrahydroisoquinoline + H+ + SAH  (cytosol)
   Genes: TMT1B

747. (No54)
   3.1566e-06 prot_O95568 + pmet_HMR_6737 → (R)-1,2-dimethyl-5,6-dihydroxy-tetrahydroisoquinoline + H+ + SAH  (cytosol)
   Genes: METTL18

748. (No55)
   3.1566e-06 prot_Q9HC36 + pmet_HMR_6737 → (R)-1,2-dimethyl-5,6-dihydroxy-tetrahydroisoquinoline + H+ + SAH  (cytosol)
   Genes: MRM3

749. (No56)
   3.1566e-06 prot_Q7L0Y3 + pmet_HMR_6737 → (R)-1,2-dimethyl-5,6-dihydroxy-tetrahydroisoquinoline + H+ + SAH  (cytosol)
   Genes: TRMT10C

750. (No57)
   3.1566e-06 prot_Q9H649 + pmet_HMR_6737 → (R)-1,2-dimethyl-5,6-dihydroxy-tetrahydroisoquinoline + H+ + SAH  (cytosol)
   Genes: NSUN3

751. (No58)
   3.1566e-06 prot_Q8NE18 + pmet_HMR_6737 → (R)-1,2-dimethyl-5,6-dihydroxy-tetrahydroisoquinoline + H+ + SAH  (cytosol)
   Genes: NSUN7

752. (No59)
   3.1566e-06 prot_Q8IYT2 + pmet_HMR_6737 → (R)-1,2-dimethyl-5,6-dihydroxy-tetrahydroisoquinoline + H+ + SAH  (cytosol)
   Genes: CMTR2

753. (No60)
   3.1566e-06 prot_Q86XA0 + pmet_HMR_6737 → (R)-1,2-dimethyl-5,6-dihydroxy-tetrahydroisoquinoline + H+ + SAH  (cytosol)
   Genes: METTL23

754. (No61)
   3.1566e-06 prot_Q9H9B1 + pmet_HMR_6737 → (R)-1,2-dimethyl-5,6-dihydroxy-tetrahydroisoquinoline + H+ + SAH  (cytosol)
   Genes: EHMT1

755. (No62)
   3.1566e-06 prot_Q9NQR1 + pmet_HMR_6737 → (R)-1,2-dimethyl-5,6-dihydroxy-tetrahydroisoquinoline + H+ + SAH  (cytosol)
   Genes: KMT5A

756. (No63)
   3.1566e-06 prot_O60678 + pmet_HMR_6737 → (R)-1,2-dimethyl-5,6-dihydroxy-tetrahydroisoquinoline + H+ + SAH  (cytosol)
   Genes: PRMT3

757. (No64)
   3.1566e-06 prot_Q9H8H3 + pmet_HMR_6737 → (R)-1,2-dimethyl-5,6-dihydroxy-tetrahydroisoquinoline + H+ + SAH  (cytosol)
   Genes: TMT1A

758. (No65)
   3.1566e-06 prot_Q7Z5W3 + pmet_HMR_6737 → (R)-1,2-dimethyl-5,6-dihydroxy-tetrahydroisoquinoline + H+ + SAH  (cytosol)
   Genes: BCDIN3D

759. (No66)
   3.1566e-06 prot_A6NHQ2 + pmet_HMR_6737 → (R)-1,2-dimethyl-5,6-dihydroxy-tetrahydroisoquinoline + H+ + SAH  (cytosol)
   Genes: FBLL1

760. (No67)
   0.007716 prot_Q96LA8 + pmet_HMR_6737 → (R)-1,2-dimethyl-5,6-dihydroxy-tetrahydroisoquinoline + H+ + SAH  (cytosol)
   Genes: PRMT6

761. (No68)
   3.1566e-06 prot_Q5JPI9 + pmet_HMR_6737 → (R)-1,2-dimethyl-5,6-dihydroxy-tetrahydroisoquinoline + H+ + SAH  (cytosol)
   Genes: EEF1AKMT2

762. (No69)
   3.1566e-06 prot_Q96KQ7 + pmet_HMR_6737 → (R)-1,2-dimethyl-5,6-dihydroxy-tetrahydroisoquinoline + H+ + SAH  (cytosol)
   Genes: EHMT2

763. (No70)
   3.1566e-06 prot_Q9UIC8 + pmet_HMR_6737 → (R)-1,2-dimethyl-5,6-dihydroxy-tetrahydroisoquinoline + H+ + SAH  (cytosol)
   Genes: LCMT1

764. (No71)
   3.1566e-06 prot_Q8TCB7 + pmet_HMR_6737 → (R)-1,2-dimethyl-5,6-dihydroxy-tetrahydroisoquinoline + H+ + SAH  (cytosol)
   Genes: METTL6

765. (No72)
   3.1566e-06 prot_A8MUP2 + pmet_HMR_6737 → (R)-1,2-dimethyl-5,6-dihydroxy-tetrahydroisoquinoline + H+ + SAH  (cytosol)
   Genes: CSKMT

766. (No73)
   3.1566e-06 prot_Q8TEA1 + pmet_HMR_6737 → (R)-1,2-dimethyl-5,6-dihydroxy-tetrahydroisoquinoline + H+ + SAH  (cytosol)
   Genes: NSUN6

767. (No74)
   3.1566e-06 prot_Q9P272 + pmet_HMR_6737 → (R)-1,2-dimethyl-5,6-dihydroxy-tetrahydroisoquinoline + H+ + SAH  (cytosol)
   Genes: TRMT9B

768. (arm)
   3,5,3-triiodo-L-thyronine-beta-D-glucuronoside + H+ + UDP → pmet_HMR_6798  (cytosol)
   Genes: UGT2B10 or UGT2A3 or UGT2B28 or UGT3A1 or UGT2B4 or UGT1A6 or UGT3A2 or UGT2B7 or UGT2A1 or UGT2B15 or UGT2B17 or UGT2B11 or UGT1A5 or UGT1A9 or UGT1A1 or ENSG00000242366 or UGT1A10 or UGT1A3 or UGT1A7 or UGT1A4

769. (No1)
   pmet_HMR_6798 + 5.0875e-08 prot_P36537 → triiodothyronine + UDP-glucuronate  (cytosol)
   Genes: UGT2B10

770. (arm)
   iodide + NADP+ + triiodothyronine → pmet_HMR_6854  (cytosol)
   Genes: DIO2 or DIO1

771. (No1)
   0.0013355 prot_Q92813 + pmet_HMR_6854 → NADPH + thyroxine  (cytosol)
   Genes: DIO2

772. (reversible) (arm)
   thyroxine + UDP-glucuronate → pmet_HMR_6800_REV  (cytosol)
   Genes: UGT2B10 or UGT2A3 or UGT2B28 or UGT3A1 or UGT2B4 or UGT1A6 or UGT3A2 or UGT2B7 or UGT2A1 or UGT2B15 or UGT2B17 or UGT2B11 or UGT1A5 or UGT1A9 or UGT1A1 or ENSG00000242366 or UGT1A10 or UGT1A3 or UGT1A7 or UGT1A4

773. (reversible) (No1)
   5.0875e-08 prot_P36537 + pmet_HMR_6800_REV → 3,5,3,5-tetraiodo-L-thyronine-beta-D-glucuronoside + H+ + UDP  (cytosol)
   Genes: UGT2B10

774. (arm)
   3,5,3,5-tetraiodo-L-thyronine-beta-D-glucuronoside + H+ + UDP → pmet_HMR_6800  (cytosol)
   Genes: UGT2B10 or UGT2A3 or UGT2B28 or UGT3A1 or UGT2B4 or UGT1A6 or UGT3A2 or UGT2B7 or UGT2A1 or UGT2B15 or UGT2B17 or UGT2B11 or UGT1A5 or UGT1A9 or UGT1A1 or ENSG00000242366 or UGT1A10 or UGT1A3 or UGT1A7 or UGT1A4

775. (No1)
   5.0875e-08 prot_P36537 + pmet_HMR_6800 → thyroxine + UDP-glucuronate  (cytosol)
   Genes: UGT2B10

776. (reversible) (arm)
   NADPH + thyroxine → pmet_HMR_6854_REV  (cytosol)
   Genes: DIO2 or DIO1

777. (reversible) (No1)
   0.0013355 prot_Q92813 + pmet_HMR_6854_REV → iodide + NADP+ + triiodothyronine  (cytosol)
   Genes: DIO2

778. (arm)
   3,3-diiodo-L-thyronine + iodide + NADP+ → pmet_HMR_6826  (cytosol)
   Genes: DIO3 or DIO2 or DIO1

779. (No1)
   pmet_HMR_6826 + 0.0013355 prot_P55073 → NADPH + triiodothyronine  (cytosol)
   Genes: DIO3

780. (reversible) (arm)
   triiodothyronine + UDP-glucuronate → pmet_HMR_6798_REV  (cytosol)
   Genes: UGT2B10 or UGT2A3 or UGT2B28 or UGT3A1 or UGT2B4 or UGT1A6 or UGT3A2 or UGT2B7 or UGT2A1 or UGT2B15 or UGT2B17 or UGT2B11 or UGT1A5 or UGT1A9 or UGT1A1 or ENSG00000242366 or UGT1A10 or UGT1A3 or UGT1A7 or UGT1A4

781. (reversible) (No1)
   5.0875e-08 prot_P36537 + pmet_HMR_6798_REV → 3,5,3-triiodo-L-thyronine-beta-D-glucuronoside + H+ + UDP  (cytosol)
   Genes: UGT2B10

782. (reversible) (No2)
   5.0875e-08 prot_Q6UWM9 + pmet_HMR_6798_REV → 3,5,3-triiodo-L-thyronine-beta-D-glucuronoside + H+ + UDP  (cytosol)
   Genes: UGT2A3

Subsystem: Phenylalanine, tyrosine and tryptophan biosynthesis